Pathway: Chlorocyclohexane and chlorobenzene degradation - Frondihabitans sp. PAMC 28766
KEGG pathway frp00361
Organism: Frondihabitans sp. PAMC 28766 (Prokaryotes > Bacteria > Actinomycetota > Frondihabitans)
Projected from a reference pathway through KEGG orthologs, so not all of it need apply to this organism.
Class: Metabolism > Xenobiotics biodegradation and metabolism

Reactions
  2-Chloromaleylacetate => 2-Maleylacetate. 2-Chloromaleylacetate + NADH <=> 2-Maleylacetate + NAD+ + Cl- (R05355, EC 1.3.1.32). Catalysed by maleylacetate reductase: AX769_00710.
  1,3,4,6-Tetrachloro-1,4-cyclohexadiene => 2,4,5-Trichloro-2,5-cyclohexadiene-1-ol. 1,3,4,6-Tetrachloro-1,4-cyclohexadiene + H2O <=> 2,4,5-Trichloro-2,5-cyclohexadiene-1-ol + Hydrochloric acid (R05369, EC 3.8.1.5). Catalysed by haloalkane dehalogenase: AX769_10485.
  2,4,5-Trichloro-2,5-cyclohexadiene-1-ol => 2,5-Dichloro-2,5-cyclohexadiene-1,4-diol. 2,4,5-Trichloro-2,5-cyclohexadiene-1-ol + H2O <=> 2,5-Dichloro-2,5-cyclohexadiene-1,4-diol + Hydrochloric acid (R05370, EC 3.8.1.5). Catalysed by haloalkane dehalogenase: AX769_10485.
  Benzene-1,2,4-triol => 2-Maleylacetate. Benzene-1,2,4-triol + Oxygen <=> 2-Maleylacetate (R03891, EC 1.13.11.37). Catalysed by hydroxyquinol 1,2-dioxygenase: AX769_00715.
  2,5-Dichloro-carboxymethylenebut-2-en-4-olide => 2,5-Dichloro-4-oxohex-2-enedioate. 2,5-Dichloro-carboxymethylenebut-2-en-4-olide + H2O <=> 2,5-Dichloro-4-oxohex-2-enedioate (R06835, EC 3.1.1.45). Catalysed by carboxymethylenebutenolidase: AX769_11165.
  2,5-Dichloro-4-oxohex-2-enedioate => 2-Chloro-3-oxoadipate. 2,5-Dichloro-4-oxohex-2-enedioate + 2 NADH + 2 H+ <=> 2-Chloro-3-oxoadipate + Hydrochloric acid + 2 NAD+ (R06848, EC 1.3.1.32). Catalysed by maleylacetate reductase: AX769_00710.
  cis-2-Chloro-4-carboxymethylenebut-2-en-1,4-olide => 2-Chloromaleylacetate. cis-2-Chloro-4-carboxymethylenebut-2-en-1,4-olide + H2O <=> 2-Chloromaleylacetate (R05511, EC 3.1.1.45). Catalysed by carboxymethylenebutenolidase: AX769_11165.
  trans-4-Carboxymethylenebut-2-en-4-olide => 2-Maleylacetate. trans-4-Carboxymethylenebut-2-en-4-olide + H2O <=> 2-Maleylacetate (R06838, EC 3.1.1.45). Catalysed by carboxymethylenebutenolidase: AX769_11165.
  2,4-Dichlorophenol => 3,5-Dichlorocatechol. 2,4-Dichlorophenol + Oxygen + NADPH + H+ <=> 3,5-Dichlorocatechol + NADP+ + H2O (R03997, EC 1.14.13.20). Catalysed by 2,4-dichlorophenol 6-monooxygenase: AX769_00705.
  4-Chlorophenol => 4-Chlorocatechol. 4-Chlorophenol + Oxygen + NADPH + H+ <=> 4-Chlorocatechol + NADP+ + H2O (R05441, EC 1.14.13.20). Catalysed by 2,4-dichlorophenol 6-monooxygenase: AX769_00705.
  cis-4-Carboxymethylenebut-2-en-4-olide => 2-Maleylacetate. cis-4-Carboxymethylenebut-2-en-4-olide + H2O <=> 2-Maleylacetate (R03893, EC 3.1.1.45). Catalysed by carboxymethylenebutenolidase: AX769_11165.
  Protoanemonin => cis-Acetylacrylate. Protoanemonin + H2O <=> cis-Acetylacrylate (R05510, EC 3.1.1.45). Catalysed by carboxymethylenebutenolidase: AX769_11165.
  4-Chlorocatechol => 5-Chloro-2-hydroxymuconic semialdehyde. 4-Chlorocatechol + Oxygen <=> 5-Chloro-2-hydroxymuconic semialdehyde (R05406, EC 1.13.11.2). Catalysed by catechol 2,3-dioxygenase: AX769_20575.
  beta-1,2,3,4,5,6-Hexachlorocyclohexane => beta-2,3,4,5,6-Pentachlorocyclohexanol. beta-1,2,3,4,5,6-Hexachlorocyclohexane + H2O <=> beta-2,3,4,5,6-Pentachlorocyclohexanol + Hydrochloric acid (R07669, EC 3.8.1.5). Catalysed by haloalkane dehalogenase: AX769_10485.
  beta-2,3,4,5,6-Pentachlorocyclohexanol => beta-2,3,5,6-Tetrachloro-1,4-cyclohexanediol. beta-2,3,4,5,6-Pentachlorocyclohexanol + H2O <=> beta-2,3,5,6-Tetrachloro-1,4-cyclohexanediol + Hydrochloric acid (R07670, EC 3.8.1.5). Catalysed by haloalkane dehalogenase: AX769_10485.
  2,3,5-Trichlorodienelactone => 2,3,5-Trichloromaleylacetate. 2,3,5-Trichlorodienelactone + H2O <=> 2,3,5-Trichloromaleylacetate (R09136, EC 3.1.1.45). Catalysed by carboxymethylenebutenolidase: AX769_11165.
  2,3,5-Trichloromaleylacetate => 2,4-Dichloro-3-oxoadipate. 2,3,5-Trichloromaleylacetate + 2 NADH + 2 H+ <=> 2,4-Dichloro-3-oxoadipate + 2 NAD+ + Hydrochloric acid (R09137, EC 1.3.1.32). Catalysed by maleylacetate reductase: AX769_00710.
  2,3,5-Trichloromaleylacetate => 2,4-Dichloro-3-oxoadipate. 2,3,5-Trichloromaleylacetate + 2 NADPH + 2 H+ <=> 2,4-Dichloro-3-oxoadipate + 2 NADP+ + Hydrochloric acid (R09138, EC 1.3.1.32). Catalysed by maleylacetate reductase: AX769_00710.
